Proline degradation

Organism: Digitaria exilis
Source: Plant Reactome R-DEX-1119337; GO: L-proline catabolic process (GO:0006562)

Inferred computationally, by protein orthology, from the curated rice pathway; names of forms and residue numbers follow that pathway's proteins.

Parent pathway: Amino acid catabolism

Steps in order:

Step 1. Proline dehydrogenase
Equation: FAD + L-Pro → FADH2 + 1PYR-5COOH
Takes place in: mitochondrial matrix
Enzyme or catalyst: Homologues of Proline dehydrogenase, proline dehydrogenase activity (EC 1.5.5.2)
Where:
  L-Pro = L-proline zwitterion
  1PYR-5COOH = (S)-1-pyrroline-5-carboxylate
  Homologues of Proline dehydrogenase = any of Dexi9A01G0029510, Dexi9B01G0028390
Leads to: step 2

Step 2. 1-pyrroline-5-carboxylate dehydrogenase
Equation: H2O + 1PYR-5COOH [mitochondrial matrix] + NAD+ [mitochondrial matrix] → NADH [mitochondrial matrix] + L-Glu [mitochondrial matrix]
Enzyme or catalyst: Aldehyde dehydrogenase [mitochondrial matrix], L-glutamate gamma-semialdehyde dehydrogenase (NAD+) activity (EC 1.2.1.88)
Where:
  L-Glu = L-glutamate(1-)
  Aldehyde dehydrogenase = any of Homologues of Aldehyde dehydrogenase, Homologues of Succinate-semialdehyde dehydrogenase
  Homologues of Aldehyde dehydrogenase = any of Dexi2A01G0018730, Dexi2B01G0017530
  Homologues of Succinate-semialdehyde dehydrogenase = any of Dexi1A01G0005930, Dexi1B01G0005620

Genes (6): Dexi1A01G0005930, Dexi1B01G0005620, Dexi2A01G0018730, Dexi2B01G0017530, Dexi9A01G0029510, Dexi9B01G0028390